Lelliottia_amnigena_S20_bc20_testmultiplegenomes (TheMEMOLab/SalmonMicrobialGenomeAtlas_SMGA): Purine catabolism
Organism: Lelliottia amnigena
12 reactions and 26 genes.

1. 5-Hydroxyisourate amidohydrolase
   5-Hydroxyisourate + H2O <=> 5-Hydroxy-2-oxo-4-ureido-2,5-dihydro-1H-imidazole-5-carboxylate + H+  (cytosol)
   Genes: Lelliottia_amnigena_S20_bc20__testmultiplegenomes.RAST.CDS.4388

2. Adenosine Deaminase, EC 3.5.4.4
   Adenosine + H2O + H+ => Inosine + Ammonium  (cytosol)
   Genes: Lelliottia_amnigena_S20_bc20__testmultiplegenomes.RAST.CDS.6743 or Lelliottia_amnigena_S20_bc20__testmultiplegenomes.RAST.CDS.6745 or Lelliottia_amnigena_S20_bc20__testmultiplegenomes.RAST.CDS.6744

3. Purine-Nucleoside Phosphorylase (Inosine), EC 2.4.2.1, 2.4.2.15
   Inosine + phosphate <=> Hypoxanthine + alpha-D-Ribose 1-phosphate  (cytosol)
   Genes: Lelliottia_amnigena_S20_bc20__testmultiplegenomes.RAST.CDS.5379

4. Purine-Nucleoside Phosphorylase (Deoxyinosine), EC 2.4.2.1, 2.4.2.4
   Deoxyinosine + phosphate <=> 2-Deoxy-D-ribose 1-phosphate + Hypoxanthine  (cytosol)
   Genes: Lelliottia_amnigena_S20_bc20__testmultiplegenomes.RAST.CDS.5379

5. Purine-Nucleoside Phosphorylase (Deoxyadenosine), EC 2.4.2.1
   2-deoxyadenosine + phosphate <=> 2-Deoxy-D-ribose 1-phosphate + Adenine  (cytosol)
   Genes: Lelliottia_amnigena_S20_bc20__testmultiplegenomes.RAST.CDS.5379

6. Purine-Nucleoside Phosphorylase (Deoxyguanosine), EC 2.4.2.1, 2.4.2.4
   Deoxyguanosine + phosphate <=> 2-Deoxy-D-ribose 1-phosphate + Guanine  (cytosol)
   Genes: Lelliottia_amnigena_S20_bc20__testmultiplegenomes.RAST.CDS.5379

7. Guanine Deaminase, EC 3.5.4.3
   Guanine + H2O + H+ => Ammonium + Xanthine  (cytosol)
   Genes: Lelliottia_amnigena_S20_bc20__testmultiplegenomes.RAST.CDS.3847 or Lelliottia_amnigena_S20_bc20__testmultiplegenomes.RAST.CDS.3845 or Lelliottia_amnigena_S20_bc20__testmultiplegenomes.RAST.CDS.3846

8. Xanthine phosphoribosyltransferase, reversible
   Diphosphate + Xanthosine 5-phosphate <=> 5-Phospho-alpha-D-ribose 1-diphosphate + Xanthine  (cytosol)
   Genes: Lelliottia_amnigena_S20_bc20__testmultiplegenomes.RAST.CDS.415

9. Purine-Nucleoside Phosphorylase (Guanosine), EC 2.4.2.1, 2.4.2.15
   Guanosine + phosphate <=> Guanine + alpha-D-Ribose 1-phosphate  (cytosol)
   Genes: Lelliottia_amnigena_S20_bc20__testmultiplegenomes.RAST.CDS.5379

10. Ap5A hydrolase, EC 3.6.1.61
   P1,P5-Bis(5-adenosyl) pentaphosphate + H2O => ADP + ATP + 2 H+  (cytosol)
   Genes: Lelliottia_amnigena_S20_bc20__testmultiplegenomes.RAST.CDS.5268 or Lelliottia_amnigena_S20_bc20__testmultiplegenomes.RAST.CDS.5267

11. 5-Nucleotidase (IMP), EC 3.1.3.5, 3.1.3.99
   H2O + IMP => Inosine + phosphate  (cytosol)
   Genes: (Lelliottia_amnigena_S20_bc20__testmultiplegenomes.RAST.CDS.2626 or Lelliottia_amnigena_S20_bc20__testmultiplegenomes.RAST.CDS.2627) or (Lelliottia_amnigena_S20_bc20__testmultiplegenomes.RAST.CDS.7657 or Lelliottia_amnigena_S20_bc20__testmultiplegenomes.RAST.CDS.77 or Lelliottia_amnigena_S20_bc20__testmultiplegenomes.RAST.CDS.79 or Lelliottia_amnigena_S20_bc20__testmultiplegenomes.RAST.CDS.78 or Lelliottia_amnigena_S20_bc20__testmultiplegenomes.RAST.CDS.7659 or Lelliottia_amnigena_S20_bc20__testmultiplegenomes.RAST.CDS.76 or Lelliottia_amnigena_S20_bc20__testmultiplegenomes.RAST.CDS.7658) or (Lelliottia_amnigena_S20_bc20__testmultiplegenomes.RAST.CDS.2627 or Lelliottia_amnigena_S20_bc20__testmultiplegenomes.RAST.CDS.4070 or Lelliottia_amnigena_S20_bc20__testmultiplegenomes.RAST.CDS.915 or Lelliottia_amnigena_S20_bc20__testmultiplegenomes.RAST.CDS.916 or Lelliottia_amnigena_S20_bc20__testmultiplegenomes.RAST.CDS.914 or Lelliottia_amnigena_S20_bc20__testmultiplegenomes.RAST.CDS.2626 or Lelliottia_amnigena_S20_bc20__testmultiplegenomes.RAST.CDS.4071)

12. Guanosine 5-Triphosphate Pyrophosphohydrolase
   GTP + H2O => GMP + H+ + Diphosphate  (cytosol)
   Genes: Lelliottia_amnigena_S20_bc20__testmultiplegenomes.RAST.CDS.2664